Organism: Glycine soja
Source: PlantRegMap (part 2 of 2)
Method: promoter scan with the factor's binding motif, no further support

Genes with the motif in their promoter, continued:
glysoja_014089, glysoja_041406, glysoja_019497, glysoja_015720, glysoja_030224, glysoja_017007, glysoja_007761, glysoja_016350, glysoja_020983, glysoja_013373, glysoja_031675, glysoja_027470, glysoja_038898, glysoja_046877, glysoja_001390, glysoja_015485, glysoja_003493, glysoja_019309, glysoja_016674, glysoja_001504, glysoja_043144, glysoja_049805, glysoja_047981, glysoja_026445, glysoja_013246,
glysoja_020588, glysoja_018407, glysoja_046918, glysoja_015793, glysoja_012878, glysoja_021502, glysoja_014637, glysoja_026913, glysoja_037462, glysoja_032778, glysoja_050303, glysoja_019296, glysoja_038522, glysoja_020350, glysoja_000435, glysoja_050126, glysoja_030320, glysoja_010678, glysoja_010013, glysoja_017033, glysoja_013909, glysoja_049311, glysoja_043106, glysoja_020808, glysoja_006732,
glysoja_008918, glysoja_007445, glysoja_006104, glysoja_027702, glysoja_050252, glysoja_044829, glysoja_016078, glysoja_030838, glysoja_017744, glysoja_039760, glysoja_014795, glysoja_042965, glysoja_029181, glysoja_012713, glysoja_029945, glysoja_036018, glysoja_028327, glysoja_035072, glysoja_046348, glysoja_001649, glysoja_041093, glysoja_039456, glysoja_039318, glysoja_024485, glysoja_014005,
glysoja_002083, glysoja_008923, glysoja_002790, glysoja_037013, glysoja_024039, glysoja_012958, glysoja_027494, glysoja_003941, glysoja_049672, glysoja_047414, glysoja_028527, glysoja_028565, glysoja_003060, glysoja_017665, glysoja_025362, glysoja_009530, glysoja_005577, glysoja_002059, glysoja_049232, glysoja_040100, glysoja_003382, glysoja_041125, glysoja_032012, glysoja_048709, glysoja_038352,
glysoja_000877, glysoja_046731, glysoja_046648, glysoja_006517, glysoja_011063, glysoja_041245, glysoja_017339, glysoja_003767, glysoja_037790, glysoja_027210, glysoja_043418, glysoja_019089, glysoja_000976, glysoja_035831, glysoja_003715, glysoja_011493, glysoja_016768, glysoja_000082, glysoja_027373, glysoja_034179, glysoja_047520, glysoja_014075, glysoja_031906, glysoja_038653, glysoja_014808,
glysoja_006361, glysoja_047323, glysoja_002245, glysoja_015818, glysoja_019259, glysoja_044805, glysoja_030875, glysoja_044383, glysoja_039425, glysoja_046215, glysoja_013399, glysoja_015183, glysoja_040536, glysoja_021833, glysoja_026975, glysoja_047565, glysoja_040932, glysoja_025107, glysoja_035812, glysoja_019044, glysoja_038661, glysoja_027036, glysoja_040560, glysoja_045419, glysoja_010775,
glysoja_018425, glysoja_000814, glysoja_038928, glysoja_047732, glysoja_026640, glysoja_032158, glysoja_012607, glysoja_045343, glysoja_038173, glysoja_043562, glysoja_026988, glysoja_006070, glysoja_006174, glysoja_048845, glysoja_036212, glysoja_017734, glysoja_049235, glysoja_001328, glysoja_004162, glysoja_045112, glysoja_040325, glysoja_031493, glysoja_013743, glysoja_019413, glysoja_046905,
glysoja_027021, glysoja_043149, glysoja_037600, glysoja_005495, glysoja_042765, glysoja_045545, glysoja_042576, glysoja_014608, glysoja_008509, glysoja_029432, glysoja_015975, glysoja_009364, glysoja_045227, glysoja_006722, glysoja_038014, glysoja_029569, glysoja_005419, glysoja_037428, glysoja_016830, glysoja_029220, glysoja_014682, glysoja_006007, glysoja_000651, glysoja_042698, glysoja_043364,
glysoja_035603, glysoja_018190, glysoja_042945, glysoja_006677, glysoja_028631, glysoja_015739, glysoja_027140, glysoja_039689, glysoja_033995, glysoja_011541, glysoja_044913, glysoja_037269, glysoja_031611, glysoja_040649, glysoja_048068, glysoja_026951, glysoja_041938, glysoja_029599, glysoja_037639, glysoja_032376, glysoja_041657, glysoja_027636, glysoja_002086, glysoja_024209, glysoja_036417,
glysoja_010853, glysoja_011303, glysoja_042594, glysoja_026887, glysoja_010483, glysoja_030290, glysoja_011411, glysoja_026109, glysoja_030857, glysoja_045537, glysoja_025896, glysoja_032781, glysoja_042996, glysoja_032129, glysoja_020831, glysoja_007549, glysoja_002487, glysoja_026253, glysoja_041213, glysoja_016865, glysoja_003180, glysoja_035397, glysoja_017219, glysoja_018829, glysoja_049286,
glysoja_044635, glysoja_032838, glysoja_029352, glysoja_030480, glysoja_049143, glysoja_018752, glysoja_032292, glysoja_033691, glysoja_044140, glysoja_037528, glysoja_016717, glysoja_027483, glysoja_047123, glysoja_031715, glysoja_010244, glysoja_019134, glysoja_002595, glysoja_044711, glysoja_022634, glysoja_048918, glysoja_030255, glysoja_036448, glysoja_043239, glysoja_018057, glysoja_043284,
glysoja_007809, glysoja_022635, glysoja_016681, glysoja_018682, glysoja_021868, glysoja_025183, glysoja_031428, glysoja_039978, glysoja_030136, glysoja_035285, glysoja_043208, glysoja_002507, glysoja_032925, glysoja_019242, glysoja_002924, glysoja_044607, glysoja_049327, glysoja_028569, glysoja_029438, glysoja_011155, glysoja_041666, glysoja_030311, glysoja_006663, glysoja_018887, glysoja_037314,
glysoja_007557, glysoja_039429, glysoja_041837, glysoja_030488, glysoja_007571, glysoja_005194, glysoja_023218, glysoja_040989, glysoja_049721, glysoja_013940, glysoja_041140, glysoja_024583, glysoja_020742, glysoja_048079, glysoja_001706, glysoja_010030, glysoja_008477, glysoja_039867, glysoja_036378, glysoja_029726, glysoja_028415, glysoja_029145, glysoja_032385, glysoja_045147, glysoja_043628,
glysoja_003893, glysoja_024228, glysoja_026501, glysoja_049349, glysoja_033208, glysoja_042535, glysoja_039830, glysoja_033985, glysoja_026712, glysoja_031737, glysoja_009285, glysoja_034353, glysoja_046358, glysoja_039004, glysoja_049407, glysoja_046246, glysoja_021347, glysoja_027063, glysoja_017729, glysoja_042180, glysoja_013234, glysoja_001318, glysoja_008987, glysoja_006749, glysoja_032861,
glysoja_009655, glysoja_004490, glysoja_020328, glysoja_040807, glysoja_003072, glysoja_006939, glysoja_005422, glysoja_011438, glysoja_036789, glysoja_005091, glysoja_008647, glysoja_046344, glysoja_001300, glysoja_033081, glysoja_020261, glysoja_038274, glysoja_009929, glysoja_047066, glysoja_015820, glysoja_040732, glysoja_007304, glysoja_035479, glysoja_047074, glysoja_035926, glysoja_019771,
glysoja_039391, glysoja_027955, glysoja_003610, glysoja_021462, glysoja_000951, glysoja_009471, glysoja_038839, glysoja_003485, glysoja_048909, glysoja_007025, glysoja_034184, glysoja_022122, glysoja_001953, glysoja_040220, glysoja_024152, glysoja_029297, glysoja_027342, glysoja_027748, glysoja_011435, glysoja_026181, glysoja_039793, glysoja_010148, glysoja_033424, glysoja_011514, glysoja_040907,
glysoja_017318, glysoja_043368, glysoja_043434, glysoja_046534, glysoja_039711, glysoja_016710, glysoja_041073, glysoja_006946, glysoja_026855, glysoja_036458, glysoja_031567, glysoja_011946, glysoja_008341, glysoja_027628, glysoja_040744, glysoja_037660, glysoja_005617, glysoja_035506, glysoja_001765, glysoja_002132, glysoja_036216, glysoja_016221, glysoja_047965, glysoja_008587, glysoja_039430,
glysoja_008410, glysoja_021800, glysoja_048043, glysoja_021353, glysoja_023671, glysoja_035182, glysoja_024325, glysoja_038666, glysoja_001097, glysoja_020800, glysoja_024999, glysoja_022753, glysoja_038551, glysoja_012407, glysoja_003820, glysoja_039159, glysoja_000008, glysoja_009458, glysoja_010131, glysoja_026456, glysoja_010642, glysoja_020381, glysoja_013770, glysoja_009776, glysoja_044521,
glysoja_010859, glysoja_039261, glysoja_016742, glysoja_021257, glysoja_001730, glysoja_032106, glysoja_003654, glysoja_018501, glysoja_048085, glysoja_050265, glysoja_015452, glysoja_003812, glysoja_009199, glysoja_023628, glysoja_019696, glysoja_023145, glysoja_010335, glysoja_036090, glysoja_010658, glysoja_044748, glysoja_025965, glysoja_049010, glysoja_024201, glysoja_034325, glysoja_013558,
glysoja_022797, glysoja_006338, glysoja_042484, glysoja_041048, glysoja_045602, glysoja_002845, glysoja_004591, glysoja_015704, glysoja_040368, glysoja_009296, glysoja_042617, glysoja_036017, glysoja_047165, glysoja_036515, glysoja_004055, glysoja_016548, glysoja_015738, glysoja_034661, glysoja_029194, glysoja_015168, glysoja_033614, glysoja_044249, glysoja_042830, glysoja_042827, glysoja_033599,
glysoja_031664, glysoja_044096, glysoja_030970, glysoja_026356, glysoja_048880, glysoja_017012, glysoja_024979, glysoja_040102, glysoja_038470, glysoja_037046, glysoja_014710, glysoja_026981, glysoja_023245, glysoja_013280, glysoja_011431, glysoja_037342, glysoja_008759, glysoja_034017, glysoja_000325, glysoja_040426, glysoja_045944, glysoja_011981, glysoja_010353, glysoja_050352, glysoja_041342,
glysoja_004935, glysoja_048885, glysoja_002565, glysoja_040290, glysoja_049782, glysoja_045488, glysoja_023561, glysoja_034761, glysoja_023885, glysoja_013953, glysoja_015817, glysoja_029560, glysoja_009547, glysoja_050293, glysoja_032790, glysoja_037445, glysoja_047237, glysoja_028079, glysoja_045866, glysoja_034261, glysoja_033744, glysoja_005265, glysoja_005067, glysoja_014012, glysoja_018537,
glysoja_001746, glysoja_037225, glysoja_014002, glysoja_018248, glysoja_030477, glysoja_023494, glysoja_040169, glysoja_034304, glysoja_008693, glysoja_019498, glysoja_028963, glysoja_032470, glysoja_038737, glysoja_030132, glysoja_017691, glysoja_015034, glysoja_025941, glysoja_020160, glysoja_043608, glysoja_044423, glysoja_032813, glysoja_011482, glysoja_006659, glysoja_043126, glysoja_029598,
glysoja_032055, glysoja_025810, glysoja_042065, glysoja_009036, glysoja_033613, glysoja_044375, glysoja_040323, glysoja_047650, glysoja_011072, glysoja_000870, glysoja_010697, glysoja_007173, glysoja_050097, glysoja_022818, glysoja_001298, glysoja_026995, glysoja_031734, glysoja_018946, glysoja_039413, glysoja_048725, glysoja_038982, glysoja_046655, glysoja_024886, glysoja_022827, glysoja_018709,
glysoja_041405, glysoja_007321, glysoja_035664, glysoja_004134, glysoja_040556, glysoja_013104, glysoja_004769, glysoja_045439, glysoja_040078, glysoja_035643, glysoja_037240, glysoja_015659, glysoja_045330, glysoja_023731, glysoja_042565, glysoja_041232, glysoja_023345, glysoja_005832, glysoja_005227, glysoja_048395, glysoja_013352, glysoja_026452, glysoja_045382, glysoja_033211, glysoja_017159,
glysoja_000730, glysoja_049156, glysoja_042513, glysoja_008020, glysoja_040714, glysoja_000471, glysoja_020776, glysoja_048696, glysoja_044458, glysoja_005691, glysoja_005511, glysoja_031120, glysoja_017286, glysoja_014901, glysoja_031083, glysoja_001659, glysoja_040226, glysoja_005439, glysoja_039248, glysoja_025557, glysoja_012459, glysoja_009268, glysoja_002626, glysoja_022370, glysoja_013040,
glysoja_009675, glysoja_005162, glysoja_035431, glysoja_013673, glysoja_023936, glysoja_004091, glysoja_015239, glysoja_026834, glysoja_030895, glysoja_019566, glysoja_043169, glysoja_048067, glysoja_018376, glysoja_035483, glysoja_004652, glysoja_020866, glysoja_008676, glysoja_025325, glysoja_001846, glysoja_034827, glysoja_013829, glysoja_032794, glysoja_027232, glysoja_000355, glysoja_025537,
glysoja_041939, glysoja_006439, glysoja_017617, glysoja_015804, glysoja_002750, glysoja_041191, glysoja_009145, glysoja_018637, glysoja_017298, glysoja_012473, glysoja_019831, glysoja_047351, glysoja_045880, glysoja_027651, glysoja_005370, glysoja_043055, glysoja_011547, glysoja_000656, glysoja_021330, glysoja_033416, glysoja_006853, glysoja_016023, glysoja_039316, glysoja_029354, glysoja_021948,
glysoja_041584, glysoja_031468, glysoja_015297, glysoja_026210, glysoja_043619, glysoja_025814, glysoja_008661, glysoja_016631, glysoja_047725, glysoja_030633, glysoja_010474, glysoja_048789, glysoja_046742, glysoja_046268, glysoja_002972, glysoja_050077, glysoja_017516, glysoja_028456, glysoja_028213, glysoja_016494, glysoja_013213, glysoja_039043, glysoja_018062, glysoja_021418, glysoja_002660,
glysoja_002613, glysoja_018975, glysoja_011773, glysoja_025710, glysoja_002028, glysoja_048716, glysoja_018327, glysoja_045196, glysoja_003562, glysoja_030949, glysoja_000804, glysoja_043648, glysoja_029768, glysoja_033946, glysoja_036637, glysoja_046729, glysoja_030343, glysoja_010495, glysoja_037165, glysoja_023972, glysoja_017259, glysoja_029016, glysoja_003591, glysoja_028132, glysoja_043814,
glysoja_049040, glysoja_016683, glysoja_050312, glysoja_037520, glysoja_044622, glysoja_033674, glysoja_005446, glysoja_002187, glysoja_018169, glysoja_013968, glysoja_008051, glysoja_003518, glysoja_016144, glysoja_038136, glysoja_000102, glysoja_030677, glysoja_031225, glysoja_001630, glysoja_024758, glysoja_046682, glysoja_013310, glysoja_030449, glysoja_038748, glysoja_042310, glysoja_022513,
glysoja_028339, glysoja_018247, glysoja_016028, glysoja_035517, glysoja_048843, glysoja_046380, glysoja_022121, glysoja_032586, glysoja_019646, glysoja_022839, glysoja_032110, glysoja_035782, glysoja_026183, glysoja_043285, glysoja_041844, glysoja_017125, glysoja_001793, glysoja_038693, glysoja_041411, glysoja_010325, glysoja_005294, glysoja_022816, glysoja_047706, glysoja_003555, glysoja_035008,
glysoja_009860, glysoja_017271, glysoja_033736, glysoja_026603, glysoja_003151, glysoja_019118, glysoja_006566, glysoja_005717, glysoja_044397, glysoja_048496, glysoja_039701, glysoja_004480, glysoja_024806, glysoja_035670, glysoja_007105, glysoja_030047, glysoja_019618, glysoja_047133, glysoja_046178, glysoja_021395, glysoja_003394, glysoja_035784, glysoja_011345, glysoja_034118, glysoja_042056,
glysoja_006583, glysoja_039093, glysoja_026280, glysoja_004157, glysoja_028317, glysoja_028724, glysoja_033925, glysoja_014006, glysoja_015305, glysoja_002558, glysoja_034318, glysoja_001836, glysoja_032105, glysoja_028082, glysoja_013605, glysoja_000983, glysoja_035390, glysoja_023450, glysoja_000365, glysoja_038300, glysoja_040118, glysoja_049380, glysoja_003455, glysoja_040826, glysoja_002695,
glysoja_046660, glysoja_004627, glysoja_001476, glysoja_016391, glysoja_030732, glysoja_034841, glysoja_024493, glysoja_006304, glysoja_037869, glysoja_011263, glysoja_036840, glysoja_007247, glysoja_028524, glysoja_041051, glysoja_010246, glysoja_027131, glysoja_048616, glysoja_026615, glysoja_003052, glysoja_028221, glysoja_034670, glysoja_043116, glysoja_000025, glysoja_020876, glysoja_024014,
glysoja_045040, glysoja_033833, glysoja_013771, glysoja_021965, glysoja_008065, glysoja_008080, glysoja_023438, glysoja_027376, glysoja_032114, glysoja_035692, glysoja_017718, glysoja_050143, glysoja_048618, glysoja_040230, glysoja_012438, glysoja_034183, glysoja_050154, glysoja_016898, glysoja_001669, glysoja_013055, glysoja_033644, glysoja_037086, glysoja_014028, glysoja_020555, glysoja_039504,
glysoja_004098, glysoja_022416, glysoja_007638, glysoja_037729, glysoja_005758, glysoja_042205, glysoja_002730, glysoja_046387, glysoja_015118, glysoja_037188, glysoja_021074, glysoja_021869, glysoja_016864, glysoja_024305, glysoja_006254, glysoja_017425, glysoja_030359, glysoja_009105, glysoja_049184, glysoja_010606, glysoja_009160, glysoja_038516, glysoja_044660, glysoja_011767, glysoja_002368,
glysoja_041418, glysoja_016245, glysoja_047339, glysoja_016958, glysoja_026508, glysoja_038344, glysoja_036871, glysoja_009366, glysoja_019926, glysoja_002444, glysoja_009378, glysoja_010659, glysoja_009782, glysoja_001745, glysoja_032054, glysoja_036141, glysoja_050108, glysoja_037944, glysoja_026086, glysoja_022790, glysoja_018261, glysoja_009674, glysoja_022988, glysoja_046958, glysoja_010037,
glysoja_043137, glysoja_047109, glysoja_001701, glysoja_021703, glysoja_003057, glysoja_030003, glysoja_008546, glysoja_046577, glysoja_042403, glysoja_022521, glysoja_047980, glysoja_002810, glysoja_048599, glysoja_015161, glysoja_049473, glysoja_040183, glysoja_047397, glysoja_019451, glysoja_036851, glysoja_040986, glysoja_033593, glysoja_004412, glysoja_017294, glysoja_011586, glysoja_010701,
glysoja_029153, glysoja_036805, glysoja_028875, glysoja_033249, glysoja_033932, glysoja_015895, glysoja_039825, glysoja_004687, glysoja_026684, glysoja_013921, glysoja_021423, glysoja_024870, glysoja_005620, glysoja_044612, glysoja_004605, glysoja_010940, glysoja_032509, glysoja_040910, glysoja_040261, glysoja_039531, glysoja_023238, glysoja_027507, glysoja_035135, glysoja_044909, glysoja_047556,
glysoja_048440, glysoja_005327, glysoja_047098, glysoja_039301, glysoja_022253, glysoja_034295, glysoja_046589, glysoja_022952, glysoja_029296, glysoja_048575, glysoja_014350, glysoja_043391, glysoja_025302, glysoja_015101, glysoja_023154, glysoja_030726, glysoja_046386, glysoja_030512, glysoja_027011, glysoja_042138, glysoja_020231, glysoja_027124, glysoja_032594, glysoja_018852, glysoja_041533,
glysoja_018251, glysoja_016532, glysoja_033572, glysoja_025803, glysoja_000915, glysoja_046117, glysoja_042602, glysoja_049656, glysoja_016331, glysoja_040957, glysoja_030595, glysoja_022878, glysoja_018205, glysoja_049643, glysoja_001758, glysoja_046703, glysoja_021213, glysoja_004815, glysoja_008511, glysoja_045938, glysoja_022742, glysoja_003653, glysoja_029280, glysoja_048238, glysoja_033742,
glysoja_017299, glysoja_027435, glysoja_009457, glysoja_016726, glysoja_036336, glysoja_047407, glysoja_001948, glysoja_043206, glysoja_009030, glysoja_030150, glysoja_024780, glysoja_009101, glysoja_004159, glysoja_009942, glysoja_033314, glysoja_016909, glysoja_030135, glysoja_004884, glysoja_024733, glysoja_004983, glysoja_038596, glysoja_026757, glysoja_009832, glysoja_049463, glysoja_047225,
glysoja_035478, glysoja_027177, glysoja_013719, glysoja_010796, glysoja_028411, glysoja_034476, glysoja_018924, glysoja_042274, glysoja_041523, glysoja_000078, glysoja_026173, glysoja_037993, glysoja_026547, glysoja_040861, glysoja_023521, glysoja_016770, glysoja_013557, glysoja_042020, glysoja_022107, glysoja_047618, glysoja_046194, glysoja_029404, glysoja_016320, glysoja_050217, glysoja_028760,
glysoja_038164, glysoja_037524, glysoja_034410, glysoja_004921, glysoja_032220, glysoja_023609, glysoja_041941, glysoja_028391, glysoja_023356, glysoja_025089, glysoja_045454, glysoja_020404, glysoja_012975, glysoja_048596, glysoja_042521, glysoja_036925, glysoja_011797, glysoja_048403, glysoja_043999, glysoja_020898, glysoja_038208, glysoja_047020, glysoja_045272, glysoja_040474, glysoja_032883,
glysoja_025550, glysoja_008701, glysoja_048925, glysoja_001141, glysoja_033965, glysoja_003193, glysoja_001426, glysoja_029462, glysoja_002109, glysoja_023075, glysoja_033324, glysoja_004820, glysoja_019130, glysoja_007846, glysoja_017952, glysoja_008346, glysoja_040404, glysoja_025425, glysoja_038895, glysoja_008258, glysoja_042955, glysoja_042600, glysoja_044626, glysoja_013915, glysoja_028295,
glysoja_000334, glysoja_021241, glysoja_034408, glysoja_043323, glysoja_007298, glysoja_048101, glysoja_036221, glysoja_009865, glysoja_014989, glysoja_019008, glysoja_008095, glysoja_031394, glysoja_023868, glysoja_034431, glysoja_016448, glysoja_042486, glysoja_029908, glysoja_031421, glysoja_049874, glysoja_016278, glysoja_021755, glysoja_022908, glysoja_020635, glysoja_014908, glysoja_018269,
glysoja_026272, glysoja_027797, glysoja_002032, glysoja_037172, glysoja_045922, glysoja_026510, glysoja_024486, glysoja_006871, glysoja_028053

Regulon: glysoja_035107 targets
